Gut microbiome atlas model msp_0235: Arginine and proline metabolism
Organism: unclassified Bacteroides (metagenomic species pangenome msp_0235)
27 reactions.
The model file names no subsystems; reactions are grouped by the subsystem or pathway that their identifiers have in BiGG, VMH, KEGG or MetaCyc, so a group may be only a fragment of its pathway.

1. L-Glutamate 5-semialdehyde:NAD+ oxidoreductase (rxn00183), EC 1.5.1.12
   H2O + NAD + L-Glutamate5-semialdehyde -> NADH + L-Glutamate + 2 H+  (cytosol)

2. ATP:L-glutamate 5-phosphotransferase (rxn00179), EC 2.7.2.11
   ATP + L-Glutamate + H+ <-> ADP + L-Glutamyl 5-phosphate  (cytosol)

3. L-Glutamate-5-semialdehyde:NADP+ 5-oxidoreductase (phosphorylationg) (rxn02373), EC 1.2.1.41
   NADP + Phosphate + L-Glutamate5-semialdehyde <-> NADPH + L-Glutamyl 5-phosphate  (cytosol)

4. N2-Acetyl-L-ornithine:2-oxoglutarate aminotransferase (rxn01637), EC 2.6.1.11
   2-Oxoglutarate + N-Acetylornithine <-> L-Glutamate + 2-Acetamido-5-oxopentanoate  (cytosol)

5. N-Acetyl-L-glutamate-5-semialdehyde:NADP+ 5-oxidoreductase (rxn02465), EC 1.2.1.38
   NADP + Phosphate + 2-Acetamido-5-oxopentanoate <-> NADPH + n-acetylglutamyl-phosphate  (cytosol)

6. ATP:N-acetyl-L-glutamate 5-phosphotransferase (rxn01917), EC 2.7.2.8
   ATP + H+ + N-Acetyl-L-glutamate <-> ADP + n-acetylglutamyl-phosphate  (cytosol)

7. L-Arginine carboxy-lyase (rxn00405), EC 4.1.1.19
   L-Arginine + H+ -> CO2 + Agmatine  (cytosol)

8. Agmatine iminohydrolase (rxn01029), EC 3.5.3.12
   H2O + Agmatine -> NH3 + N-Carbamoylputrescine  (cytosol)

9. N-Carbamoylputrescine amidohydrolase (rxn00853), EC 3.5.1.53
   H2O + 2 H+ + N-Carbamoylputrescine -> CO2 + NH3 + Putrescine  (cytosol)

10. Acetyl-CoA:alkane-alpha,omega-diamine N-acetyltransferase (rxn00855), EC 2.3.1.57
   Acetyl-CoA + Putrescine -> CoA + H+ + N-Acetylputrescine  (cytosol)

11. N2-Acetyl-L-ornithine amidohydrolase (rxn00469), EC 3.5.1.14, 3.5.1.16
   H2O + N-Acetylornithine -> Acetate + Ornithine  (cytosol)

12. L-Ornithine carboxy-lyase (rxn00470), EC 4.1.1.17
   Ornithine + H+ -> CO2 + Putrescine  (cytosol)

13. L-Proline:NAD+ 5-oxidoreductase (rxn00929), EC 1.5.1.2
   NAD + L-Proline <-> NADH + H+ + 1-Pyrroline-5-carboxylate  (cytosol)

14. L-Proline:NADP+ 5-oxidoreductase (rxn00931), EC 1.5.1.2
   NADP + L-Proline <-> NADPH + H+ + 1-Pyrroline-5-carboxylate  (cytosol)

15. Creatinine amidohydrolase (rxn01374), EC 3.5.2.10
   H2O + Creatinine -> Creatine  (cytosol)

16. 4-Aminobutyraldehyde:NAD+ oxidoreductase (rxn01459), EC 1.2.1.3
   H2O + NADP + 4-Aminobutanal -> NADPH + 2 H+ + GABA  (cytosol)

17. L-Histidine:4-aminobutanoate ligase (AMP-forming) (rxn01463), EC 6.3.2.11
   ATP + L-Histidine + GABA -> PPi + AMP + Homocarnosine  (cytosol)

18. alpha-Aminobutyryl histidine hydrolase (rxn01464), EC 3.4.13.3
   H2O + Homocarnosine <-> L-Histidine + GABA  (cytosol)

19. 4-aminobutanal:NAD+ 1-oxidoreductase (rxn01851), EC 1.2.1.19, 1.2.1.3
   H2O + NAD + 4-Aminobutanal -> NADH + 2 H+ + GABA  (cytosol)

20. trans-4-Hydroxy-L-proline:NAD+ 5-oxidoreductase (rxn02356), EC 1.5.1.2, 1.5.1.12
   NAD + trans-4-Hydroxy-L-proline <-> NADH + H+ + 3-Hydroxy-L-1-pyrroline-5-carboxylate  (cytosol)

21. trans-4-Hydroxy-L-proline:NADP+ 5-oxidoreductase (rxn02358), EC 1.5.1.2, 1.5.1.12
   NADP + trans-4-Hydroxy-L-proline <-> NADPH + H+ + 3-Hydroxy-L-1-pyrroline-5-carboxylate  (cytosol)

22. N4-Acetylaminobutanal:NAD+ oxidoreductase (rxn03423), EC 1.2.1.3
   H2O + NAD + N4-Acetylaminobutanal -> NADH + 2 H+ + 4-Acetamidobutanoate  (cytosol)

23. L-erythro-4-Hydroxyglutamate:NAD+ oxidoreductase (rxn03424), EC 1.5.1.12, 1.5.99.8
   H2O + NAD + L-4-Hydroxyglutamatesemialdehyde -> NADH + 2 H+ + 4-Hydroxy-L-glutamate  (cytosol)

24. L-1-Pyrroline-3-hydroxy-5-carboxylate:NAD+ oxidoreductase (rxn03071), EC 1.5.1.12
   NADH + H+ + 4-Hydroxy-L-glutamate -> 2 H2O + NAD + 3-Hydroxy-L-1-pyrroline-5-carboxylate  (cytosol)

25. L-1-Pyrroline-3-hydroxy-5-carboxylate:NADP+ oxidoreductase (rxn03072), EC 1.5.1.12
   NADPH + H+ + 4-Hydroxy-L-glutamate -> 2 H2O + NADP + 3-Hydroxy-L-1-pyrroline-5-carboxylate  (cytosol)

26. L-arginine:pyruvate aminotransferase (rxn11731), EC 2.6.1.84
   Pyruvate + L-Arginine <-> L-Alanine + 2-Oxo-5-guanidinopentanoate  (cytosol)

27. carbamoyl-phosphate:N2-succinyl-L-ornithine carbamoyltransferase (rxn14372), EC 2.1.3.11
   Carbamoylphosphate + N2-Succinyl-L-ornithine <-> Phosphate + N-Succinyl-L-citrulline  (cytosol)